A KEGG organism pathway
Organism: Equus caballus (horse) (Eukaryotes > Animals > Mammals > Perissodactyla)
Derived from the reference map by orthology, which does not show that the pathway is active here.

[Reaction sequence 1]
Step 1: Pantothenate => D-4'-Phosphopantothenate. ATP + Pantothenate <=> ADP + D-4'-Phosphopantothenate (R03018, EC 2.7.1.33). Catalysed by type II pantothenate kinase: PANK3 (100059344), PANK2 (100066127), PANK1 (100071561).
Step 2: D-4'-Phosphopantothenate => (R)-4'-Phosphopantothenoyl-L-cysteine. ATP + D-4'-Phosphopantothenate + L-Cysteine <=> AMP + Diphosphate + (R)-4'-Phosphopantothenoyl-L-cysteine (R04230, EC 6.3.2.51). Catalysed by phosphopantothenate---cysteine ligase (ATP): PPCS (100067429).
Step 3: (R)-4'-Phosphopantothenoyl-L-cysteine => Pantetheine 4'-phosphate. (R)-4'-Phosphopantothenoyl-L-cysteine <=> Pantetheine 4'-phosphate + CO2 (R03269, EC 4.1.1.36). Catalysed by phosphopantothenoylcysteine decarboxylase: PPCDC (100051247).
Step 4: Pantetheine 4'-phosphate <=> Dephospho-CoA. ATP + Pantetheine 4'-phosphate <=> Diphosphate + Dephospho-CoA (R03035, EC 2.7.7.3). Catalysed by phosphopantetheine adenylyltransferase / dephospho-CoA kinase: COASY (100066023).
Step 5: Dephospho-CoA => CoA. ATP + Dephospho-CoA <=> ADP + CoA (R00130, EC 2.7.1.24). Catalysed by phosphopantetheine adenylyltransferase / dephospho-CoA kinase: COASY.

[Reaction sequence 2]
Step 1: Uracil <=> 5,6-Dihydrouracil. 5,6-Dihydrouracil + NADP+ <=> Uracil + NADPH + H+ (R00978, EC 1.3.1.2). Catalysed by dihydropyrimidine dehydrogenase (NADP+): DPYD (100057177).
Step 2: 5,6-Dihydrouracil => 3-Ureidopropionate. 5,6-Dihydrouracil + H2O <=> 3-Ureidopropionate (R02269, EC 3.5.2.2). Catalysed by dihydropyrimidinase: DPYS (100062933).
Step 3: 3-Ureidopropionate => beta-Alanine. 3-Ureidopropionate + H2O <=> beta-Alanine + CO2 + Ammonia (R00905, EC 3.5.1.6). Catalysed by beta-ureidopropionase: UPB1 (100053177).
Step 4: New starting compound: Thymine => (R)-5,6-Dihydrothymine. (R)-5,6-Dihydrothymine + NADP+ <=> Thymine + NADPH + H+ (R01415, EC 1.3.1.2). Catalysed by dihydropyrimidine dehydrogenase (NADP+): DPYD.
Step 5: (R)-5,6-Dihydrothymine => (R)-3-Ureidoisobutyrate. (R)-5,6-Dihydrothymine + H2O <=> (R)-3-Ureidoisobutyrate (R03055, EC 3.5.2.2). Catalysed by dihydropyrimidinase: DPYS.
Step 6: (R)-3-Ureidoisobutyrate => (R)-3-Amino-2-methylpropanoate. (R)-3-Ureidoisobutyrate + H2O <=> (R)-3-Amino-2-methylpropanoate + CO2 + Ammonia (R04666, EC 3.5.1.6). Catalysed by beta-ureidopropionase: UPB1.

[Further reactions]
- L-Valine <=> 3-Methyl-2-oxobutanoic acid. L-Valine + 2-Oxoglutarate <=> 3-Methyl-2-oxobutanoic acid + L-Glutamate (R01214, EC 2.6.1.42). Catalysed by branched-chain amino acid aminotransferase: BCAT2 (100051237), BCAT1 (100068713).
- L-Aspartate => beta-Alanine. L-Aspartate <=> beta-Alanine + CO2 (R00489, EC 4.1.1.11). Catalysed by sulfinoalanine decarboxylase / aspartate 1-decarboxylase: GADL1 (100057562), CSAD (100061989).
- 3-Aminopropanal => beta-Alanine. 3-Aminopropanal + NAD+ + H2O <=> beta-Alanine + NADH + H+ (R00904, EC 1.2.1.3). Catalysed by aldehyde dehydrogenase (NAD+): ALDH1B1 (100055111), ALDH16A1 (100055479), ALDH2 (100057622), ALDH3A2 (100073165).
- Pantetheine 4'-phosphate <=> Dephospho-CoA. Dephospho-CoA + H2O <=> Pantetheine 4'-phosphate + AMP (R03036, EC 3.6.1.9). Catalysed by ectonucleotide pyrophosphatase/phosphodiesterase family member 1/3: ENPP3 (100067583), LOC100073089 (100073089), ENPP1 (100073097).
- CoA + Apo-[acyl-carrier protein] => Acyl-carrier protein + Adenosine 3',5'-bisphosphate. CoA + Apo-[acyl-carrier protein] <=> Adenosine 3',5'-bisphosphate + Acyl-carrier protein (R01625, EC 2.7.8.-). Catalysed by 4'-phosphopantetheinyl transferase: AASDHPPT (100061627).
- Pantetheine => Pantetheine 4'-phosphate. ATP + Pantetheine <=> ADP + Pantetheine 4'-phosphate (R02971, EC 2.7.1.33). Catalysed by type II pantothenate kinase: PANK3, PANK2, PANK1.
- Pantetheine => Pantothenate. Pantetheine + H2O <=> Pantothenate + Cysteamine (R02973, EC 3.5.1.92). Catalysed by pantetheine hydrolase: VNN3 (100067649), VNN2 (100067672), VNN1 (100146975).
- N-((R)-Pantothenoyl)-L-cysteine => (R)-4'-Phosphopantothenoyl-L-cysteine. ATP + N-((R)-Pantothenoyl)-L-cysteine <=> ADP + (R)-4'-Phosphopantothenoyl-L-cysteine (R04391, EC 2.7.1.33). Catalysed by type II pantothenate kinase: PANK3, PANK2, PANK1.

This pathway is Pantothenate and CoA biosynthesis - Equus caballus (horse).
KEGG pathway ecb00770
Class: Metabolism > Metabolism of cofactors and vitamins

[Modules complete in this genome]
- Pyrimidine degradation, uracil => beta-alanine, thymine => 3-aminoisobutanoate (M00046)
- Coenzyme A biosynthesis, pantothenate => CoA (M00120)
